L-proline degradation into L-glutamate in Allosaccharopolyspora coralli

Class: Amino-acid degradation. Proteins placed by automatic annotation (unreviewed entries).

Sub-pathway: L-glutamate from L-proline
Step 1 of 2: proline dehydrogenase (EC 1.5.5.2). Genes: GIY23_08840 (A0A5Q3QDH3)
  L-proline + a quinone = (S)-1-pyrroline-5-carboxylate + a quinol + H(+) [RHEA:23784]
Step 2 of 2: L-glutamate gamma-semialdehyde dehydrogenase (EC 1.2.1.88). Genes: pruA (GIY23_08845, A0A5Q3Q6Z0)
  L-glutamate 5-semialdehyde + NAD(+) + H2O = L-glutamate + NADH + 2 H(+) [RHEA:30235]
